Bacterial chemotaxis - Enterobacter adelaidei
KEGG pathway eax02030
Organism: Enterobacter adelaidei (Prokaryotes > Bacteria > Enterobacteria > Enterobacter)
Projected from a reference pathway through KEGG orthologs, so not all of it need apply to this organism.
Only part of this genome's gene assignments is listed here.
Class: Cellular Processes > Cell motility

Chemotaxis is the process by which cells sense chemical gradients in their environment and then move towards more favorable conditions. In chemotaxis, events at the receptors control autophosphorylation of the CheA histidine kinase, and the phosphohistidine is the substrate for the response regulator CheY, which catalyzes the transfer of the phosphoryl group to a conserved aspartate. The resulting CheY-P can interact with the switch mechanism in the motor. This interaction causes a change in behavior, such as in direction or speed of rotation of flagella.

## Interactions and regulation (reference wiring, genes placed by orthology)
  Key: -> activation, -| inhibition, => induced expression, =| repressed expression, --- binding, -+- dissociation, ..> indirect effect, -/- lost interaction, ... state change.
  cheA -> AAHF05_13295 [cheB] (phosphorylation)
  AAHF05_13295 [cheB] -> tap group (tap, AAHF05_02100 [mcp], AAHF05_09885 [mcp], AAHF05_10985 [tsr]) (demethylation, inhibition)
  tap group -> cheA
  cheR -> tap group (methylation, inhibition)
  the complex of fliN + fliM + fliG ..> the complex of motA + motB
  Maltose -> malE
  D-Ribose -> AAHF05_01700 [rbsB]
  D-Galactose -> mglB
  Dipeptide -> dppA
  dppA -> tap
  tap -> cheA
  Serine -> AAHF05_10985 [tsr]
  AAHF05_10985 [tsr] -> cheA

## Genes
  cheR (AAHF05_13300): (GenBank) protein-glutamate O-methyltransferase CheR [K00575; EC 2.1.1.80]
  fliG (AAHF05_13705): flagellar motor switch protein FliG [K02410]
  fliM (AAHF05_13735): flagellar motor switch protein FliM [K02416]
  fliN (AAHF05_13740): flagellar motor switch protein FliN [K02417]
  motA (AAHF05_13360): chemotaxis protein MotA [K02556]
  motB (AAHF05_13355): chemotaxis protein MotB [K02557]
  AAHF05_02100: Cache 3/Cache 2 fusion domain-containing protein [K03406]
  AAHF05_09885: methyl-accepting chemotaxis protein [K03406]
  cheA (AAHF05_13350): (GenBank) chemotaxis protein CheA [K03407; EC 2.7.13.3]
  AAHF05_13295: chemotaxis response regulator protein-glutamate methylesterase [K03412; EC 3.1.1.61, 3.5.1.44]
  cheZ (AAHF05_13285): chemotaxis protein CheZ [K03414]
  AAHF05_10985: methyl-accepting chemotaxis protein [K05874]
  tap (AAHF05_13305): methyl-accepting chemotaxis protein IV, peptide sensor receptor [K05877]
  malE (AAHF05_01315): maltose/maltodextrin transport system substrate-binding protein [K10108]
  AAHF05_01700: ABC transporter substrate-binding protein [K10439]
  mglB (AAHF05_14900): methyl-galactoside transport system substrate-binding protein [K10540]
  dppA (AAHF05_01010): dipeptide ABC transporter periplasmic-binding protein DppA [K12368]
